(R)-pantothenate biosynthesis in Bifidobacterium subtile

Class: Cofactor biosynthesis. Proteins placed by automatic annotation (unreviewed entries).

Sub-pathway: (R)-pantoate from 3-methyl-2-oxobutanoate
Step 2 of 2: 2-dehydropantoate 2-reductase (EC 1.1.1.169). Genes: BISU_0839 (A0A087E563), BISU_0427 (A0A087E850)
  (R)-pantoate + NADP(+) = 2-dehydropantoate + NADPH + H(+) [RHEA:16233]
